Nucleotide metabolism > purines > extracellular ATP
Vanilla planifolia, MapMan bin assignment (PLAZA 5.0)

Identifier: 6.1.6
Parent bin: Nucleotide metabolism > purines
Child terms with annotated genes: Nucleotide metabolism > purines > extracellular ATP > apyrase (APY) (3); Nucleotide metabolism > purines > extracellular ATP > adenosine proton symporter (ENT3) (7); Nucleotide metabolism > purines > extracellular ATP > nucleoside hydrolase (NSH3) (2); Nucleotide metabolism > purines > extracellular ATP > adenine uptake transporter (AZG) (4)

Nucleotide metabolism > purines > extracellular ATP > apyrase (APY) (3):
- HPP92_015453
- HPP92_013060
- HPP92_016496

Nucleotide metabolism > purines > extracellular ATP > adenosine proton symporter (ENT3) (7):
HPP92_012365 HPP92_015974 HPP92_012368 HPP92_001797 HPP92_012366 HPP92_000916 HPP92_000910

Nucleotide metabolism > purines > extracellular ATP > nucleoside hydrolase (NSH3) (2):
- HPP92_006944
- HPP92_025237

Nucleotide metabolism > purines > extracellular ATP > adenine uptake transporter (AZG) (4):
HPP92_011984, HPP92_011985, HPP92_011981, HPP92_008077
